Organism: Nonlabens marinus S1-08. Proteins placed by automatic annotation (unreviewed entries).

Sub-pathway: protoheme from protoporphyrin-IX
Step 1 of 1: protoporphyrin ferrochelatase (EC 4.98.1.1); coproporphyrin ferrochelatase (EC 4.99.1.9). Genes: hemH (NMS_0578, W8VWA6)
  heme b + 2 H(+) = protoporphyrin IX + Fe(2+) [RHEA:22584]
  Fe-coproporphyrin III + 2 H(+) = coproporphyrin III + Fe(2+) [RHEA:49572]

Not placed at a step:
Member: coproporphyrinogen III oxidase (coproporphyrin-forming) (EC 1.3.3.15). Genes: NMS_1677 (W8W045)
  coproporphyrinogen III + 3 O2 = coproporphyrin III + 3 H2O2 [RHEA:43436]

Pathway: protoheme biosynthesis (porphyrin-containing compound metabolism) in Nonlabens marinus S1-08.
